EMBL GEMs Actinomadura formosensis NBRC 14204: Amino Acid Metabolism
Organism: Actinomadura formosensis NBRC 14204
5 reactions and 7 genes.
The model file names no subsystems; reactions are grouped by the subsystem or pathway that their identifiers have in BiGG, VMH, KEGG or MetaCyc, so a group may be only a fragment of its pathway.

1. L-alanine dehydrogenase (ALAD_L), EC 1.4.1.1
   L-Alanine + H2O + NAD+ => H+ + NADH + Ammonium + Pyruvate  (cytosol)
   Genes: WP_067802095.1

2. Phenylacetate-CoA ligase (hydroxyphenylacetate) (PACCOAL2), EC 6.2.1.-
   ATP + CoA + 4-Hydroxyphenylacetate => AMP + Diphosphate + 4 Hydroxyphenylacetyl CoA C29H42N7O18P3S  (cytosol)
   Genes: WP_084262517.1

3. Pyridoxal-5-phosphate synthase (PLPS)
   Glyceraldehyde 3-phosphate + L-Glutamine + Alpha-D-Ribose 5-phosphate => L-Glutamate + H+ + 3 H2O + Phosphate + Pyridoxal 5'-phosphate  (cytosol)
   Genes: WP_067793809.1 and WP_067793811.1

4. Ornithine transacetylase (ORNTAC), EC 2.3.1.35
   N2-Acetyl-L-ornithine + L-Glutamate <=> N-Acetyl-L-glutamate + Ornithine  (cytosol)
   Genes: WP_067806540.1 or WP_084262739.1

5. PUTA3, EC 1.2.1.88
   L-Glutamate 5-semialdehyde + H2O + NAD+ => L-Glutamate + 2 H+ + NADH  (cytosol)
   Genes: WP_084262338.1